Organism: Cognatishimia activa ECT2AJA-044, genome GCF_017798205.1 (Alphaproteobacteria); 7 of 9 orthologous groups of one pathway present.

- NadB, Aspartate oxidase (COG0029; EC 1.4.3.16): HZ995_RS00075 (WP_209356670.1, 523 aa)
  L-aspartate + O2 = iminosuccinate + H2O2
- NadA, Quinolinate synthase (COG0379; EC 2.5.1.72): HZ995_RS00070 (WP_209356669.1, 358 aa)
  iminosuccinate + dihydroxyacetone phosphate = quinolinate + phosphate + 2 H2O + H(+)
- NadC, Nicotinate-nucleotide pyrophosphorylase (COG0157; EC 2.4.2.19): HZ995_RS00080 (WP_209356671.1, 282 aa)
  nicotinate beta-D-ribonucleotide + CO2 + diphosphate = quinolinate + 5-phospho-alpha-D-ribose 1-diphosphate + 2 H(+)
- PncB, Nicotinate phosphoribosyltransferase (COG1488; EC 6.3.4.21): HZ995_RS08000 (WP_209355156.1, 430 aa)
  5-phospho-alpha-D-ribose 1-diphosphate + nicotinate + ATP + H2O = nicotinate beta-D-ribonucleotide + ADP + phosphate + diphosphate
- NadD, Nicotinate mononucleotide adenylyltransferase (COG1057; EC 2.7.7.18): HZ995_RS03225 (WP_245168794.1, 190 aa)
  nicotinate beta-D-ribonucleotide + ATP + H(+) = deamido-NAD(+) + diphosphate
- NadE, NAD+ synthase (COG0171; EC 6.3.1.5): HZ995_RS03330 (WP_209357265.1, 554 aa)
  deamido-NAD(+) + NH4(+) + ATP = AMP + diphosphate + NAD(+) + H(+)
- PncC, Nicotinamide mononucleotide deamidase (COG1546; EC 3.5.1.42): HZ995_RS15055 (WP_209356467.1, 157 aa)
  beta-nicotinamide D-ribonucleotide + H2O = nicotinate beta-D-ribonucleotide + NH4(+)
Not found in this genome: NadR (COG1056), NadR3 (COG3172)

Pathway or system: NAD biosynthesis.
